# Protein biosynthesis > organelle machinery > plastidial ribosome > large ribosomal subunit proteome > component psRPL34

Organism: Durio zibethinus
Source: MapMan bin assignment (PLAZA 5.0)

Genes assigned to this bin (1):
- Duzib160G0806

Identifier: 17.7.2.1.29
Parent bin: Protein biosynthesis > organelle machinery > plastidial ribosome > large ribosomal subunit proteome
